Vesicle trafficking > exocytic trafficking > Exocyst complex > component SEC8
Oryza sativa Japonica Group, MapMan bin assignment (MapMan store resource 541)

Identifier: 22.4.1.5
Parent bin: Vesicle trafficking > exocytic trafficking > Exocyst complex

Genes assigned to this bin (1):
- LOC4345249 (exocyst complex component SEC8)
